Organism: Reticulomyxa filosa. Proteins placed by automatic annotation (unreviewed entries).

Sub-pathway: D-ribose 5-phosphate from D-ribulose 5-phosphate (non-oxidative stage)
Step 1 of 1: ribose-5-phosphate isomerase (EC 5.3.1.6). Genes: RFI_24385 (X6MIV2)
  aldehydo-D-ribose 5-phosphate = D-ribulose 5-phosphate [RHEA:14657]

Sub-pathway: D-ribulose 5-phosphate from D-glucose 6-phosphate (oxidative stage)
Step 1 of 3: glucose-6-phosphate dehydrogenase (NADP(+)) (EC 1.1.1.49); glucose-6-phosphate dehydrogenase [NAD(P)(+)] (EC 1.1.1.363). Genes: RFI_13709 (X6NBV0), RFI_07042 (X6NW14)
  D-glucose 6-phosphate + NADP(+) = 6-phospho-D-glucono-1,5-lactone + NADPH + H(+) [RHEA:15841]

Not placed at a step:
Other members. Genes: RFI_23329 (X6MLT3), RFI_08569 (X6NTC7)

Pathway: pentose phosphate pathway (carbohydrate degradation) in Reticulomyxa filosa.
